16bestgem Heterosigma akashiwo: genome-scale metabolic model of Heterosigma akashiwo
A metabolic network built with AuReMe; subsystems are MetaCyc pathways.

The model has 2553 reactions, 3076 metabolites and 4192 genes. Metabolites by compartment: cytosol 3020, extracellular 56.

Subsystems (reactions, genes):
- Reactions with no subsystem: 994, 2934
- palmitate biosynthesis II (type II fatty acid synthase): 31, 43
- PWY-8279: 28, 39
- tetradecanoate biosynthesis (mitochondria): 25, 24
- tRNA charging: 21, 107
- Ac/N-end rule pathway: 21, 18
- streptorubin B biosynthesis: 20, 27
- hydroxylated fatty acid biosynthesis (plants): 19, 25
- mycolate biosynthesis: 17, 42
- protein N-glycosylation initial phase (eukaryotic): 15, 45
- ultra-long-chain fatty acid biosynthesis: 15, 17
- heterolactic fermentation: 14, 97
- tRNA methylation (yeast): 13, 14
- Arg/N-end rule pathway (eukaryotic): 13, 14
- gluconeogenesis I: 12, 81
- Calvin-Benson-Bassham cycle: 12, 50
- gluconeogenesis III: 12, 78
- octanoyl-[acyl-carrier protein] biosynthesis (mitochondria, yeast): 12, 23
- very long chain fatty acid biosynthesis II: 12, 17
- Bifidobacterium shunt: 11, 72
- formaldehyde assimilation III (dihydroxyacetone cycle): 11, 55
- glycolysis I (from glucose 6-phosphate): 11, 77
- glycolysis III (from glucose): 11, 82
- purine nucleobases degradation II (anaerobic): 10, 14
- glycolysis IV (plant cytosol): 10, 71
- Rubisco shunt: 10, 46
- glycolysis II (from fructose 6-phosphate): 10, 74
- superpathway of pyrimidine deoxyribonucleotides de novo biosynthesis (E. coli): 10, 61
- 2-methyl-branched fatty acid beta-oxidation: 10, 33
- 24-epi-campesterol, fucosterol, and clionasterol biosynthesis (diatoms): 9, 11
- phytosterol biosynthesis (plants): 9, 11
- folate transformations I: 9, 24
- methylerythritol phosphate pathway II: 9, 19
- methylerythritol phosphate pathway I: 9, 19
- folate transformations II: 9, 26
- mixed acid fermentation: 9, 47
- pyrimidine deoxyribonucleotides de novo biosynthesis I: 9, 63
- methylaspartate cycle: 9, 44
- flavin biosynthesis I (bacteria and plants): 9, 16
- flavin biosynthesis III (fungi): 9, 15
- palmitoleate biosynthesis I (from (5Z)-dodec-5-enoate): 9, 25
- plasmalogen biosynthesis I (aerobic): 8, 17
- inositol diphosphates biosynthesis: 8, 5
- TCA cycle III (animals): 8, 30
- gluconeogenesis II (Methanobacterium thermoautotrophicum): 8, 66
- N10-formyl-tetrahydrofolate biosynthesis: 8, 26
- 3-hydroxypropanoate/4-hydroxybutanate cycle: 8, 64
- L-arginine biosynthesis II (acetyl cycle): 8, 20
- C4 photosynthetic carbon assimilation cycle, PEPCK type: 8, 45
- pyrimidine deoxyribonucleotides biosynthesis from CTP: 8, 50
- pyrimidine deoxyribonucleotides de novo biosynthesis III: 8, 58
- phytate degradation II: 8, 7
- 3-phosphoinositide biosynthesis: 7, 23
- anaerobic energy metabolism (invertebrates, mitochondrial): 7, 42
- C4 photosynthetic carbon assimilation cycle, NAD-ME type: 7, 39
- cholesterol biosynthesis II (via 24,25-dihydrolanosterol): 7, 11
- L-valine degradation I: 7, 36
- formaldehyde assimilation II (assimilatory RuMP Cycle): 7, 37
- TCA cycle I (prokaryotic): 7, 29
- TCA cycle II (plants and fungi): 7, 30
- glycolysis V (Pyrococcus): 7, 47
- superpathway of glucose and xylose degradation: 7, 54
- Entner-Doudoroff pathway I: 7, 54
- L-arginine biosynthesis III (via N-acetyl-L-citrulline): 7, 22
- fatty acid beta-oxidation I: 7, 53
- L-lysine biosynthesis VI: 7, 15
- reductive TCA cycle I: 7, 25
- L-histidine biosynthesis: 7, 6
- UTP and CTP dephosphorylation I: 7, 19
- flavin biosynthesis II (archaea): 7, 14
- ethylene biosynthesis III (microbes): 7, 18
- stachyose degradation: 7, 25
- docosahexaenoate biosynthesis III (6-desaturase, mammals): 7, 42
- cholesterol biosynthesis (plants, early side-chain reductase): 6, 11
- pentose phosphate pathway (non-oxidative branch) II: 6, 28
- ABH and Lewis epitopes biosynthesis from type 1 precursor disaccharide: 6, 3
- L-leucine degradation I: 6, 22
- TCA cycle VIII (Chlamydia): 6, 30
- formaldehyde assimilation I (serine pathway): 6, 27
- glycerol degradation to butanol: 6, 45
- pyridoxal 5'-phosphate salvage II (plants): 6, 9
- anaerobic energy metabolism (invertebrates, cytosol): 6, 25
- L-isoleucine biosynthesis I (from threonine): 6, 10
- L-lysine biosynthesis II: 6, 14
- L-lysine biosynthesis III: 6, 12
- L-lysine biosynthesis I: 6, 14
- UMP biosynthesis I: 6, 13
- heme degradation I: 6, 16
- 3-hydroxypropanoate cycle: 6, 41
- pyrimidine deoxyribonucleotides de novo biosynthesis IV: 6, 42
- TCA cycle V (2-oxoglutarate synthase): 6, 24
- TCA cycle IV (2-oxoglutarate decarboxylase): 6, 21
- (S)-lactate fermentation to propanoate, acetate and hydrogen: 6, 27
- photorespiration: 6, 28
- tetrapyrrole biosynthesis I (from glutamate): 6, 15
- L-citrulline biosynthesis: 6, 7
- adenosine nucleotides degradation I: 6, 20
- NAD de novo biosynthesis I (from aspartate): 6, 10
- NAD de novo biosynthesis IV (anaerobic): 6, 10
- 3,8-divinyl-chlorophyllide a biosynthesis I (aerobic, light-dependent): 6, 23
- serotonin degradation: 6, 34
- molybdopterin biosynthesis: 6, 9
- 8-oxo-(d)GTP detoxification II: 6, 5
- cholesterol biosynthesis (diatoms): 6, 11
- phosphatidate biosynthesis (yeast): 5, 362
- 1,3-propanediol biosynthesis (engineered): 5, 38
- pentose phosphate pathway (non-oxidative branch): 5, 15
- L-isoleucine degradation I: 5, 30
- (S)-reticuline biosynthesis I: 5, 14
- arsenic detoxification (mammals): 5, 0
- cis-vaccenate biosynthesis: 5, 25
- chorismate biosynthesis from 3-dehydroquinate: 5, 10
- 2-carboxy-1,4-naphthoquinol biosynthesis: 5, 5
- Entner-Doudoroff pathway II (non-phosphorylative): 5, 17
- 1-butanol autotrophic biosynthesis (engineered): 5, 37
- Entner-Doudoroff pathway III (semi-phosphorylative): 5, 31
- sphingolipid biosynthesis (plants): 5, 10
- fatty acid elongation -- saturated: 5, 24
- 3-phosphoinositide degradation: 5, 23
- phenylpropanoid biosynthesis: 5, 4
- vitamin E biosynthesis (tocopherols): 5, 4
- 5-oxo-L-proline metabolism: 5, 9
- reductive glycine pathway of autotrophic CO2 fixation: 5, 19
- isoprene biosynthesis II (engineered): 5, 20
- mevalonate pathway II (archaea): 5, 20
- mevalonate pathway IV (archaea): 5, 20
- mevalonate pathway I: 5, 20
- fatty acid beta-oxidation VI (peroxisome): 5, 48
- fatty acid beta-oxidation II (peroxisome): 5, 48
- inosine-5'-phosphate biosynthesis II: 5, 11
- 5-aminoimidazole ribonucleotide biosynthesis I: 5, 22
- mitochondrial NADPH production (yeast): 5, 41
- D-galactose degradation I (Leloir pathway): 5, 18
- L-tryptophan biosynthesis: 5, 8
- UMP biosynthesis III: 5, 11
- UMP biosynthesis II: 5, 11
- type I lipoteichoic acid biosynthesis (S. aureus): 5, 37
- L-methionine biosynthesis II (plants): 5, 13
- diacylglycerol and triacylglycerol biosynthesis: 5, 372
- sucrose biosynthesis I (from photosynthesis): 5, 39
- folate polyglutamylation: 5, 13
- sucrose degradation II (sucrose synthase): 5, 42
- incomplete reductive TCA cycle: 5, 22
- ppGpp biosynthesis: 5, 33
- UDP-N-acetyl-D-glucosamine biosynthesis II: 5, 29
- glutathione-mediated detoxification I: 5, 44
- glutathione-mediated detoxification II: 5, 54
- thiamine salvage IV (yeast): 5, 7
- 3,8-divinyl-chlorophyllide a biosynthesis III (aerobic, light independent): 5, 15
- cholesterol biosynthesis (algae, late side-chain reductase): 5, 10
- xyloglucan degradation II (exoglucanase): 5, 12
- protein ubiquitination: 5, 207
- (4Z,7Z,10Z,13Z,16Z)-docosapentaenoate biosynthesis (6-desaturase): 5, 17
- anandamide biosynthesis I: 5, 14
- palmitoyl ethanolamide biosynthesis: 5, 366
- phytate degradation I: 5, 13
- hydroxycinnamic acid tyramine amides biosynthesis: 5, 5
- ubiquinol-10 biosynthesis (eukaryotic): 5, 12
- D-myo-inositol (1,4,5)-trisphosphate biosynthesis: 4, 16
- L-tryptophan degradation X (mammalian, via tryptamine): 4, 41
- aerobic respiration II (cytochrome c) (yeast): 4, 39
- aerobic respiration I (cytochrome c): 4, 46
- procollagen hydroxylation and glycosylation: 4, 23
- cholesterol biosynthesis I: 4, 8
- purine nucleobases degradation I (anaerobic): 4, 8
- phycoerythrobilin biosynthesis I: 4, 6
- phycourobilin biosynthesis: 4, 6
- ascorbate recycling (cytosolic): 4, 7
- PWY1ZNC-1: 4, 10
- ubiquinol-8 biosynthesis (prokaryotic): 4, 4
- choline biosynthesis I: 4, 5
- phosphatidylcholine biosynthesis II: 4, 6
- glycine betaine degradation I: 4, 3
- ubiquinol-9 biosynthesis (eukaryotic): 4, 11
- heparan sulfate biosynthesis: 4, 5
- biosynthesis of Lewis epitopes (H. pylori): 4, 4
- ethylene biosynthesis V (engineered): 4, 26
- photosynthetic 3-hydroxybutanoate biosynthesis (engineered): 4, 31
- sphingolipid biosynthesis (yeast): 4, 5
- ketogenesis: 4, 20
- PWY66-429: 4, 23
- tRNA processing: 4, 6
- phospholipases: 4, 17
- phosphatidate metabolism, as a signaling molecule: 4, 14
- flavonoid di-C-glucosylation: 4, 4
- L-tyrosine degradation I: 4, 10
- L-histidine degradation III: 4, 7
- S-methyl-5-thio-alpha-D-ribose 1-phosphate degradation I: 4, 15
- formaldehyde oxidation I: 4, 14
- L-valine biosynthesis: 4, 10
- L-isoleucine biosynthesis III: 4, 10
- L-isoleucine biosynthesis II: 4, 9
- L-glutamate degradation V (via hydroxyglutarate): 4, 35
- mevalonate pathway III (archaea): 4, 19
- L-ornithine biosynthesis I: 4, 11
- adenosine nucleotides degradation II: 4, 16
- inosine-5'-phosphate biosynthesis I: 4, 11
- 5-aminoimidazole ribonucleotide biosynthesis II: 4, 22
- superpathway of 5-aminoimidazole ribonucleotide biosynthesis: 4, 22
- L-arginine biosynthesis I (via L-ornithine): 4, 12
- urea cycle: 4, 8
- L-arginine biosynthesis IV (archaebacteria): 4, 12
- indole-3-acetate biosynthesis II: 4, 17
- glyoxylate assimilation: 4, 33
- biotin-carboxyl carrier protein assembly: 4, 17
- L-phenylalanine biosynthesis II: 4, 3
- reactive oxygen species degradation: 4, 26
- L-tyrosine biosynthesis II: 4, 4
- TCA cycle VI (Helicobacter): 4, 18
- L-glutamine biosynthesis III: 4, 8
- partial TCA cycle (obligate autotrophs): 4, 18
- glyoxylate cycle: 4, 9
- TCA cycle VII (acetate-producers): 4, 18
- L-methionine biosynthesis I: 4, 13
- pyrimidine deoxyribonucleotide phosphorylation: 4, 27
- dTDP-L-rhamnose biosynthesis: 4, 14
- pyrimidine deoxyribonucleotides de novo biosynthesis II: 4, 52
- reductive TCA cycle II: 4, 19
- pyruvate fermentation to propanoate I: 4, 22
- superpathway of glyoxylate cycle and fatty acid degradation: 4, 23
- guanosine ribonucleotides de novo biosynthesis: 4, 35
- NAD/NADP-NADH/NADPH cytosolic interconversion (yeast): 4, 16
- sucrose biosynthesis II: 4, 38
- UDP-N-acetyl-D-galactosamine biosynthesis II: 4, 22
- L-proline biosynthesis I: 4, 5
- L-Ndelta-acetylornithine biosynthesis: 4, 5
- toxoflavin biosynthesis: 4, 9
- guanosine nucleotides degradation II: 4, 17
- L-tryptophan degradation XI (mammalian, via kynurenine): 4, 18
- NAD(P)/NADPH interconversion: 4, 38
- NAD biosynthesis from 2-amino-3-carboxymuconate semialdehyde: 4, 7
- pyridine nucleotide cycling (plants): 4, 18
- NAD salvage pathway II (PNC IV cycle): 4, 7
- NAD salvage pathway I (PNC VI cycle): 4, 7
- L-phenylalanine degradation IV (mammalian, via side chain): 4, 17
- C20 prostanoid biosynthesis: 4, 12
- heme b biosynthesis I (aerobic): 4, 10
- noradrenaline and adrenaline degradation: 4, 2
- dicranin biosynthesis: 4, 5
- starch degradation II: 4, 5
- docosahexaenoate biosynthesis I (lower eukaryotes): 4, 18
- icosapentaenoate biosynthesis V (8-desaturase, lower eukaryotes): 4, 20
- lipoate biosynthesis and incorporation (yeast): 4, 7
- zymosterol biosynthesis: 4, 5
- phospholipid remodeling (phosphatidylethanolamine, yeast): 4, 33
- 7-(3-amino-3-carboxypropyl)-wyosine biosynthesis: 4, 6
- vitamin E biosynthesis (tocotrienols): 4, 2
- sterol:steryl ester interconversion (yeast): 4, 4
- arachidonate biosynthesis IV (8-detaturase, lower eukaryotes): 4, 20
- stearate biosynthesis IV: 4, 27
- stearate biosynthesis II (bacteria and plants): 4, 27
- gondoate biosynthesis (anaerobic): 4, 24
- pentachlorophenol degradation: 4, 16
- anandamide biosynthesis II: 4, 11
- arsenic detoxification (yeast): 4, 13
- stearate biosynthesis I (animals and fungi): 4, 25
- phytol degradation: 4, 47
- 1,5-anhydrofructose degradation: 3, 5
- chitin degradation to ethanol: 3, 17
- photosynthesis light reactions: 3, 13
- NADPH to cytochrome c oxidase via plastocyanin: 3, 10
- 2-oxoisovalerate decarboxylation to isobutanoyl-CoA: 3, 10
- ergosterol biosynthesis I: 3, 5
- pentose phosphate pathway (partial): 3, 7
- L-lysine biosynthesis IV: 3, 7
- phosphopantothenate biosynthesis I: 3, 6
- propanoate fermentation to 2-methylbutanoate: 3, 18
- ubiquinol-8 biosynthesis (eukaryotic): 3, 4
- phosphatidylcholine biosynthesis III: 3, 3
- phosphatidylcholine biosynthesis IV: 3, 3
- phosphatidylcholine biosynthesis V: 3, 2
- L-methionine salvage from L-homocysteine: 3, 4
- ubiquinol-9 biosynthesis (prokaryotic): 3, 11
- fatty acid biosynthesis initiation I: 3, 13
- phosphatidylcholine acyl editing: 3, 33
- complex N-linked glycan biosynthesis (vertebrates): 3, 4
- complex N-linked glycan biosynthesis (plants): 3, 5
- i antigen and I antigen biosynthesis: 3, 1
- terminal O-glycans residues modification (via type 2 precursor disaccharide): 3, 1
- trans-lycopene biosynthesis II (oxygenic phototrophs and green sulfur bacteria): 3, 9
- L-phenylalanine degradation III: 3, 20
- 1D-myo-inositol hexakisphosphate biosynthesis II (mammalian): 3, 12
- 1D-myo-inositol hexakisphosphate biosynthesis V (from Ins(1,3,4)P3): 3, 5
- 1D-myo-inositol hexakisphosphate biosynthesis III (Spirodela polyrrhiza): 3, 7
- phosphatidylethanolamine biosynthesis II: 3, 4
- superpathway of phospholipid biosynthesis II (plants): 3, 4
- 2-oxoglutarate decarboxylation to succinyl-CoA: 3, 10
- ceramide de novo biosynthesis: 3, 7
- D-myo-inositol (1,4,5)-trisphosphate degradation: 3, 16
- beta-(1,4)-mannan degradation: 3, 5
- L-asparagine degradation III (mammalian): 3, 13
- flavonoid biosynthesis: 3, 4
- naringenin biosynthesis (engineered): 3, 4
- 4-aminobutanoate degradation V: 3, 11
- plastoquinol-9 biosynthesis I: 3, 5
- pentose phosphate pathway (oxidative branch) I: 3, 16
- ethanol degradation II: 3, 36
- ethanol degradation IV: 3, 23
- pyruvate fermentation to isobutanol (engineered): 3, 6
- L-isoleucine biosynthesis IV: 3, 7
- oleate beta-oxidation: 3, 25
- fatty acid beta-oxidation (peroxisome, yeast): 3, 25
- S-adenosyl-L-methionine cycle II: 3, 5
- glyphosate degradation III: 3, 15
- (aminomethyl)phosphonate degradation: 3, 15
- adenosine ribonucleotides de novo biosynthesis: 3, 29
- adenosine deoxyribonucleotides de novo biosynthesis II: 3, 34
- inosine-5'-phosphate biosynthesis III: 3, 11
- L-alanine degradation II (to D-lactate): 3, 19
- superpathway of fermentation (Chlamydomonas reinhardtii): 3, 23
- nitric oxide biosynthesis II (mammals): 3, 4
- dipicolinate biosynthesis: 3, 10
- 3-dehydroquinate biosynthesis II (archaea): 3, 8
- L-homoserine biosynthesis: 3, 7
- cardiolipin biosynthesis I: 3, 12
- CDP-diacylglycerol biosynthesis I: 3, 361
- chitin biosynthesis: 3, 17
- L-phenylalanine biosynthesis I: 3, 8
- L-tyrosine biosynthesis I: 3, 10
- L-tyrosine biosynthesis III: 3, 2
- UTP and CTP de novo biosynthesis: 3, 29
- UTP and CTP dephosphorylation II: 3, 3
- homocysteine and cysteine interconversion: 3, 13
- pyrimidine ribonucleosides salvage I: 3, 9
- Fe(II) oxidation: 3, 39
- PWY-5386-1: 3, 12
- coenzyme A biosynthesis II (eukaryotic): 3, 7
- coenzyme A biosynthesis I (prokaryotic): 3, 7
- guanosine deoxyribonucleotides de novo biosynthesis II: 3, 34
- dTMP de novo biosynthesis (mitochondrial): 3, 9
- tetrahydrofolate biosynthesis: 3, 10
- pyridoxal 5'-phosphate biosynthesis I: 3, 14
- methyl ketone biosynthesis (engineered): 3, 35
- unsaturated, even numbered fatty acid beta-oxidation: 3, 21
- stellatic acid biosynthesis: 3, 25
- formate assimilation into 5,10-methylenetetrahydrofolate: 3, 5
- reductive acetyl coenzyme A pathway I (homoacetogenic bacteria): 3, 5
- bisabolene biosynthesis (engineered): 3, 26
- all-trans-farnesol biosynthesis: 3, 26
- mannitol cycle: 3, 14
- sucrose degradation III (sucrose invertase): 3, 18
- sucrose degradation IV (sucrose phosphorylase): 3, 23
- D-sorbitol degradation I: 3, 14
- GABA shunt: 3, 10
- nicotine degradation I (pyridine pathway): 3, 5
- PWY-8346: 3, 3
- D-galactose detoxification: 3, 20
- L-ascorbate biosynthesis I (L-galactose pathway): 3, 9
- glycine cleavage: 3, 11
- glycine biosynthesis II: 3, 11
- glycogen degradation I: 3, 23
- glucose and glucose-1-phosphate degradation: 3, 24
- L-ornithine biosynthesis II: 3, 11
- starch biosynthesis: 3, 13
- glycine betaine degradation III: 3, 2
- 6-hydroxymethyl-dihydropterin diphosphate biosynthesis III (Chlamydia): 3, 8
- guanosine nucleotides degradation III: 3, 14
- 6-hydroxymethyl-dihydropterin diphosphate biosynthesis I: 3, 2
- inosine 5'-phosphate degradation: 3, 16
- nicotine biosynthesis: 3, 4
- superpathway of nicotine biosynthesis: 3, 4
- UDP-N-acetyl-D-glucosamine biosynthesis I: 3, 13
- UDP-N-acetyl-D-galactosamine biosynthesis III: 3, 13
- C4 photosynthetic carbon assimilation cycle, NADP-ME type: 3, 26
- GDP-mannose biosynthesis: 3, 7
- formaldehyde oxidation VII (THF pathway): 3, 5
- 1D-myo-inositol hexakisphosphate biosynthesis IV (Dictyostelium): 3, 9
- tetrapyrrole biosynthesis II (from glycine): 3, 5
- thiamine formation from pyrithiamine and oxythiamine (yeast): 3, 2
- PWY-8187: 3, 3
- L-serine biosynthesis I: 3, 6
- cardiolipin biosynthesis III: 3, 10
- cardiolipin biosynthesis II: 3, 10
- phenylethanol biosynthesis: 3, 21
- glycogen biosynthesis III (from alpha-maltose 1-phosphate): 3, 23
- succinate to cytochrome c oxidase via plastocyanin: 3, 14
- pyridoxal 5'-phosphate salvage I: 3, 8
- 4-amino-2-methyl-5-diphosphomethylpyrimidine biosynthesis II: 3, 10
- heme b biosynthesis V (aerobic): 3, 8
- 2,5-xylenol and 3,5-xylenol degradation: 3, 3
- suberin monomers biosynthesis: 3, 4
- methylhalides biosynthesis (plants): 3, 2
- diphthamide biosynthesis II (eukaryotes): 3, 10
- 8-oxo-(d)GTP detoxification I: 3, 3
- dermatan sulfate biosynthesis: 3, 1
- cholesterol biosynthesis III (via desmosterol): 3, 6
- assimilatory sulfate reduction III: 3, 12
- queuosine biosynthesis: 3, 3
- queuosine biosynthesis III (queuosine salvage): 3, 3
- L-ascorbate degradation III: 3, 5
- seleno-amino acid biosynthesis (plants): 3, 22
- NADH repair (prokaryotes): 3, 3
- NADH repair: 3, 3
- juniperonate biosynthesis: 3, 17
- icosapentaenoate biosynthesis III (8-desaturase, mammals): 3, 17
- NADPH repair (prokaryotes): 3, 3
- NADPH repair (eukaryotes): 3, 3
- (9Z)-tricosene biosynthesis: 3, 13
- ergosterol biosynthesis II: 3, 5
- L-phenylalanine degradation V: 3, 6
- L-proline degradation I: 3, 3
- ubiquinol-6 biosynthesis from 4-aminobenzoate (yeast): 3, 4
- phospholipid remodeling (phosphatidylcholine, yeast): 3, 19
- monoacylglycerol metabolism (yeast): 3, 23
- hypoglycin biosynthesis: 3, 1
- triacylglycerol degradation: 3, 24
- sciadonate biosynthesis: 3, 17
- arachidonate biosynthesis V (8-detaturase, mammals): 3, 17
- sulfide oxidation IV (metazoa): 3, 12
- phospholipid desaturation: 3, 3
- heme b biosynthesis IV (Gram-positive bacteria): 3, 8
- protein S-nitrosylation and denitrosylation: 3, 3
- sterol biosynthesis (methylotrophs): 3, 5
- 2-arachidonoylglycerol biosynthesis: 3, 10
- arsenate detoxification I: 3, 13
- succinate to chytochrome c oxidase via cytochrome c6: 3, 12
- formaldehyde oxidation II (glutathione-dependent): 3, 4
- guanosine nucleotides degradation I: 3, 15
- very long chain fatty acid biosynthesis I: 3, 17
- sucrose degradation V (sucrose alpha-glucosidase): 3, 18
- ubiquinol-6 biosynthesis from 4-hydroxybenzoate (eukaryotic): 3, 4
- ubiquinol-7 biosynthesis (eukaryotic): 3, 4
- ubiquinol-7 biosynthesis (prokaryotic): 3, 4
- ubiquinol-10 biosynthesis (prokaryotic): 3, 11
- ceramide and sphingolipid recycling and degradation (yeast): 3, 13
- sphingosine and sphingosine-1-phosphate metabolism: 3, 15
- 3,8-divinyl-chlorophyllide a biosynthesis II (anaerobic): 3, 12
- pyruvate decarboxylation to acetyl CoA: 3, 21
- H. pylori 26695 O-antigen biosynthesis: 3, 1
- L-tyrosine degradation III: 3, 18
- dopamine degradation: 3, 11
- L-tryptophan degradation VIII (to tryptophol): 2, 6
- 2'-deoxymugineic acid phytosiderophore biosynthesis: 2, 4
- glycerol-3-phosphate shuttle: 2, 4
- Spodoptera littoralis pheromone biosynthesis: 2, 3
- oxalate degradation VI: 2, 3
- even iso-branched-chain fatty acid biosynthesis: 2, 12
- phytochromobilin biosynthesis: 2, 4
- tetrahydropteridine recycling: 2, 4
- assimilatory sulfate reduction I: 2, 4
- ascorbate glutathione cycle: 2, 6
- L-lysine degradation II (L-pipecolate pathway): 2, 7
- L-lysine biosynthesis V: 2, 6
- L-lysine degradation XI (mammalian): 2, 7
- phosphopantothenate biosynthesis III (archaebacteria): 2, 6
- L-leucine biosynthesis: 2, 8
- 2-methylcitrate cycle I: 2, 4
- 2-methylcitrate cycle II: 2, 4
- cobalamin salvage (eukaryotic): 2, 2
- glycine betaine degradation II (mammalian): 2, 3
- wax esters biosynthesis II: 2, 22
- protein O-mannosylation III (mammals, core M3): 2, 5
- protein O-mannosylation I (yeast): 2, 5
- protein O-mannosylation II (mammals, core M1 and core M2): 2, 5
- galactolipid biosynthesis I: 2, 6
- gala-series glycosphingolipids biosynthesis: 2, 3
- plastoquinol-9 biosynthesis II: 2, 2
- D-myo-inositol (3,4,5,6)-tetrakisphosphate biosynthesis: 2, 4
- L-selenocysteine biosynthesis I (bacteria): 2, 10
- L-selenocysteine biosynthesis II (archaea and eukaryotes): 2, 10
- anteiso-branched-chain fatty acid biosynthesis: 2, 12
- odd iso-branched-chain fatty acid biosynthesis: 2, 12
- 3-dehydroquinate biosynthesis I: 2, 10
- ketolysis: 2, 18
- superpathway of fatty acid biosynthesis initiation (E. coli): 2, 15
- fructose 2,6-bisphosphate biosynthesis: 2, 10
- D-myo-inositol (1,3,4)-trisphosphate biosynthesis: 2, 14
- D-myo-inositol-5-phosphate metabolism: 2, 10
- phosphatidylcholine resynthesis via glycerophosphocholine: 2, 4
- protein N-glycosylation processing phase (plants and animals): 2, 4
- chitin degradation I (archaea): 2, 6
- rosmarinic acid biosynthesis I: 2, 9
- coumarins biosynthesis (engineered): 2, 2
- xanthohumol biosynthesis: 2, 3
- drosopterin and aurodrosopterin biosynthesis: 2, 3
- gamma-glutamyl cycle: 2, 5
- S-methyl-5-thio-alpha-D-ribose 1-phosphate degradation III: 2, 4
- S-methyl-5-thio-alpha-D-ribose 1-phosphate degradation II: 2, 4
- hopanoid biosynthesis (bacteria): 2, 1
- diploterol and cycloartenol biosynthesis: 2, 1
- superpathway of glycolysis and the Entner-Doudoroff pathway: 2, 10
- ethanol degradation III: 2, 21
- 2-deoxy-D-ribose degradation II: 2, 16
- pyruvate fermentation to (S)-acetoin: 2, 2
- pyruvate fermentation to (R)-acetoin I: 2, 2
- pyruvate fermentation to butanoate: 2, 23
- 2-methylpropene degradation: 2, 23
- (R)- and (S)-3-hydroxybutanoate biosynthesis (engineered): 2, 23
- L-lysine fermentation to acetate and butanoate: 2, 16
- pyruvate fermentation to butanol I: 2, 23
- crotonate fermentation (to acetate and cyclohexane carboxylate): 2, 23
- methyl tert-butyl ether degradation: 2, 23
- pyruvate fermentation to butanol II (engineered): 2, 23
- glutaryl-CoA degradation: 2, 23
- pyruvate fermentation to hexanol (engineered): 2, 23
- L-homocysteine biosynthesis: 2, 2
- L-cysteine biosynthesis I: 2, 15
- mycobactin biosynthesis: 2, 2
- adenine and adenosine salvage III: 2, 5
- L-methionine degradation I (to L-homocysteine): 2, 4
- adenine salvage: 2, 3
- sulfate activation for sulfonation: 2, 8
- adenosine deoxyribonucleotides de novo biosynthesis: 2, 34
- putrescine biosynthesis II: 2, 2
- L-arginine degradation IV (arginine decarboxylase/agmatine deiminase pathway): 2, 2
- PWY-8188: 2, 11
- acetylene degradation: 2, 17
- ethanolamine utilization: 2, 17
- trehalose degradation VI (periplasmic): 2, 11
- flavonoid biosynthesis (in equisetum): 2, 2
- L-tryptophan degradation VI (via tryptamine): 2, 7
- psilocybin biosynthesis: 2, 4
- L-glutamate degradation II: 2, 8
- L-aspartate degradation II: 2, 8
- superpathway of L-aspartate and L-asparagine biosynthesis: 2, 8
- L-aspartate degradation III (anaerobic): 2, 6
- L-aspartate degradation II (aerobic): 2, 6
- platensimycin biosynthesis: 2, 7
- grixazone biosynthesis: 2, 7
- ectoine biosynthesis: 2, 7
- spermidine biosynthesis II: 2, 7
- L-methionine biosynthesis IV: 2, 7
- norspermidine biosynthesis: 2, 7
- cremeomycin biosynthesis: 2, 7
- choline degradation I: 2, 4
- glycine betaine biosynthesis III (plants): 2, 2
- choline degradation IV: 2, 2
- glycine betaine biosynthesis I (Gram-negative bacteria): 2, 4
- uracil degradation I (reductive): 2, 4
- L-isoleucine biosynthesis V: 2, 9
- superoxide radicals degradation: 2, 16
- CMP phosphorylation: 2, 26
- phosphatidylcholine biosynthesis I: 2, 5
- chondroitin sulfate biosynthesis: 2, 6
- L-cysteine degradation III: 2, 6
- taurine biosynthesis I: 2, 1
- pyrimidine deoxyribonucleosides salvage: 2, 6
- nucleoside and nucleotide degradation (archaea): 2, 13
- methylglyoxal degradation VI: 2, 5
- ribitol degradation: 2, 2
- xylitol degradation: 2, 6
- purine deoxyribonucleosides salvage: 2, 25
- UDP-N-acetylmuramoyl-pentapeptide biosynthesis I (meso-diaminopimelate containing): 2, 5
- UDP-N-acetylmuramoyl-pentapeptide biosynthesis III (meso-diaminopimelate containing): 2, 5
- UDP-N-acetylmuramoyl-pentapeptide biosynthesis II (lysine-containing): 2, 5
- biotin biosynthesis from 8-amino-7-oxononanoate I: 2, 6
- guanosine deoxyribonucleotides de novo biosynthesis I: 2, 34
- dTDP-L-daunosamine biosynthesis: 2, 5
- dTDP-4-O-demethyl-beta-L-noviose biosynthesis: 2, 5
- thiazole component of thiamine diphosphate biosynthesis I: 2, 10
- ethylene biosynthesis I (plants): 2, 29
- flavin biosynthesis IV (mammalian): 2, 4
- methyl phomopsenoate biosynthesis: 2, 9
- nitrate reduction II (assimilatory): 2, 9
- iron reduction and absorption: 2, 7
- formate to nitrite electron transfer: 2, 10
- trans, trans-farnesyl diphosphate biosynthesis: 2, 25
- 4-aminobutanoate degradation II: 2, 2
- 4-aminobutanoate degradation I: 2, 2
- 4-aminobutanoate degradation III: 2, 2
- tetrahydrofolate salvage from 5,10-methenyltetrahydrofolate: 2, 8
- GDP-D-rhamnose biosynthesis: 2, 5
- GDP-6-deoxy-D-talose biosynthesis: 2, 5
- UDP-alpha-D-glucose biosynthesis I: 2, 24
- trehalose degradation II (cytosolic): 2, 18
- GDP-glucose biosynthesis: 2, 20
- glycogen degradation II: 2, 20
- trehalose degradation V: 2, 20
- L-ascorbate biosynthesis IV (animals, D-glucuronate pathway): 2, 6
- D-glucuronate degradation I: 2, 4
- PWY-8142: 2, 6
- L-glutamate degradation XI (reductive Stickland reaction): 2, 12
- ammonia assimilation cycle II: 2, 5
- ammonia assimilation cycle I: 2, 6
- glutaminyl-tRNAgln biosynthesis via transamidation: 2, 2
- ammonia assimilation cycle III: 2, 5
- glutathione-peroxide redox reactions: 2, 12
- glutathione biosynthesis: 2, 7
- glycogen biosynthesis I (from ADP-D-Glucose): 2, 10
- D-xylose degradation IV: 2, 3
- L-arabinose degradation IV: 2, 3
- glycolate and glyoxylate degradation II: 2, 3
- glycerophosphodiester degradation: 2, 6
- methylglyoxal degradation I: 2, 8
- mono-trans, poly-cis decaprenyl phosphate biosynthesis: 2, 26
- guanine and guanosine salvage II: 2, 4
- 6-hydroxymethyl-dihydropterin diphosphate biosynthesis II (Methanocaldococcus): 2, 1
- tetrahydromethanopterin biosynthesis: 2, 1
- 6-hydroxymethyl-dihydropterin diphosphate biosynthesis IV (Plasmodium): 2, 2
- tetrahydrofolate biosynthesis II: 2, 5
- S-adenosyl-L-methionine salvage I: 2, 3
- L-methionine biosynthesis III: 2, 1
- hydrogen sulfide biosynthesis II (mammalian): 2, 18
- L-threonine biosynthesis: 2, 7
- ferrichrome A biosynthesis: 2, 4
- 3-hydroxy-4-methyl-anthranilate biosynthesis I: 2, 18
- L-tryptophan degradation to 2-amino-3-carboxymuconate semialdehyde: 2, 18
- 3-hydroxy-4-methyl-anthranilate biosynthesis II: 2, 18
- L-arabinose degradation II: 2, 3
- traumatin and (Z)-3-hexen-1-yl acetate biosynthesis: 2, 2
- fatty acid biosynthesis (plant mitochondria): 2, 2
- crotonyl-CoA/ethylmalonyl-CoA/hydroxybutyryl-CoA cycle (engineered): 2, 8
- beta-1,4-D-mannosyl-N-acetyl-D-glucosamine degradation: 2, 4
- propanoyl CoA degradation I: 2, 12
- mRNA capping I: 2, 5
- phosphatidylinositol biosynthesis I (bacteria): 2, 13
- myo-inositol biosynthesis: 2, 11
- myo-inositol degradation I: 2, 5
- streptomycin biosynthesis: 2, 11
- NAD phosphorylation and dephosphorylation: 2, 9
- NAD phosphorylation and transhydrogenation: 2, 9
- NAD salvage pathway V (PNC V cycle): 2, 6
- aerobic respiration III (alternative oxidase pathway): 2, 34
- NAD salvage pathway III (to nicotinamide riboside): 2, 12
- peptidoglycan recycling I: 2, 6
- nitrate reduction V (assimilatory): 2, 11
- hydroxymethylpyrimidine salvage: 2, 2
- L-citrulline degradation: 2, 1
- coenzyme A biosynthesis III (archaea): 2, 6
- L-cysteine biosynthesis IX (Trichomonas vaginalis): 2, 6
- phosphatidylglycerol biosynthesis II (non-plastidic): 2, 9
- phosphatidylglycerol biosynthesis I (plastidic): 2, 9
- pyruvate fermentation to acetate II: 2, 8
- choline biosynthesis III: 2, 6
- phosphatidylethanolamine biosynthesis I: 2, 8
- L-cysteine biosynthesis VII (from S-sulfo-L-cysteine): 2, 7
- beta-alanine biosynthesis II: 2, 9
- heme b biosynthesis II (oxygen-independent): 2, 7
- 4-amino-2-methyl-5-diphosphomethylpyrimidine biosynthesis: 2, 3
- L-proline biosynthesis III: 2, 2
- L-arginine degradation VI (arginase 2 pathway): 2, 2
- pyruvate fermentation to acetate V: 2, 10
- glycerol-3-phosphate to fumarate electron transfer: 2, 10
- canavanine biosynthesis: 2, 3
- methylsalicylate degradation: 2, 2
- jasmonoyl-L-isoleucine inactivation: 2, 2
- palmitoleate biosynthesis IV (fungi and animals): 2, 15
- retinol biosynthesis: 2, 14
- the visual cycle I (vertebrates): 2, 16
- free phenylpropanoid acid biosynthesis: 2, 1
- 4-hydroxycoumarin and dicoumarol biosynthesis: 2, 1
- thymine degradation: 2, 4
- diphthamide biosynthesis I (archaea): 2, 7
- arachidonate biosynthesis I (6-desaturase, lower eukaryotes): 2, 8
- L-ascorbate degradation II (bacterial, aerobic): 2, 5
- fatty acid beta-oxidation V (unsaturated, odd number, di-isomerase-dependent): 2, 3